Organism: Heterocephalus glaber
Source: Rat Genome Database Pathway Ontology annotations
Evidence codes: ISO sequence orthology

Genes annotated directly: ISO from SMPDB (16):
- Fbp1 (fructose-bisphosphatase 1)
- Sord (sorbitol dehydrogenase)
- Mpi (mannose phosphate isomerase)
- Aldoa (aldolase, fructose-bisphosphate A)
- Aldob (aldolase, fructose-bisphosphate B)
- Tpi1 (triosephosphate isomerase 1)
- Pfkl (phosphofructokinase, liver type)
- Hk1 (hexokinase 1)
- Pfkfb1 (6-phosphofructo-2-kinase/fructose-2,6-biphosphatase 1)
- Pmm1 (phosphomannomutase 1)
- Gmds (GDP-mannose 4,6-dehydratase)
- Gmppb (GDP-mannose pyrophosphorylase B)
- Fpgt (fucose-1-phosphate guanylyltransferase)
- Fcsk (fucose kinase)
- Gfus (GDP-L-fucose synthase)
- Khk (ketohexokinase)

Pathway: fructosuria pathway
An autosomal recessive condition resulting from alterations in fructose metabolism and associated with defects in the ketohexokinase (KHK) gene.
Identifier: PW:0002388
Synonyms: fructosuria disease pathway
Parent terms: is a inborn error of fructose metabolism pathway
